Betaine biosynthesis via choline pathway in Aspergillus awamori

Class: Amine and polyamine biosynthesis. Proteins placed by automatic annotation (unreviewed entries).

Sub-pathway: betaine aldehyde from choline (monooxygenase route)
Step 1 of 1: choline monooxygenase (EC 1.14.15.7). Genes: AAWM_00076 (A0A401KD97), AAWM_06249 (A0A401KVP1), AAWM_10799 (A0A401L8S5)
  choline + 2 reduced [2Fe-2S]-[ferredoxin] + O2 + 2 H(+) = betaine aldehyde hydrate + 2 oxidized [2Fe-2S]-[ferredoxin] + H2O [RHEA:17769]
